A KEGG organism pathway
Organism: Candidatus Brevifilum fermentans (Prokaryotes > Bacteria > Chloroflexota > Brevifilum)
Projected from a reference pathway through KEGG orthologs, so not all of it need apply to this organism.
Only part of this genome's gene assignments is listed here.

[Reactions]
- 3-Oxopropanoate => Acetyl-CoA. 3-Oxopropanoate + CoA + NAD+ <=> Acetyl-CoA + CO2 + NADH + H+ (R00705, EC 1.2.1.18, 1.2.1.27). Catalysed by malonate-semialdehyde dehydrogenase (acetylating) / methylmalonate-semialdehyde dehydrogenase: iolA (CFX1CAM_1139).
- 3-Oxopropanoate => Acetyl-CoA. 3-Oxopropanoate + CoA + NADP+ <=> Acetyl-CoA + CO2 + NADPH + H+ (R00706, EC 1.2.1.18). Catalysed by malonate-semialdehyde dehydrogenase (acetylating) / methylmalonate-semialdehyde dehydrogenase: iolA.
- beta-Alanine <=> 3-Oxopropanoate. beta-Alanine + 2-Oxoglutarate <=> 3-Oxopropanoate + L-Glutamate (R00908, EC 2.6.1.19). Catalysed by 4-aminobutyrate aminotransferase / (S)-3-amino-2-methylpropionate transaminase / 5-aminovalerate transaminase: argD (CFX1CAM_0104).
- 5,6-Dihydrouracil <=> 3-Ureidopropionate. 5,6-Dihydrouracil + H2O <=> 3-Ureidopropionate (R02269, EC 3.5.2.2). Catalysed by dihydropyrimidinase: CFX1CAM_0347.

The pathway described above: beta-Alanine metabolism - Candidatus Brevifilum fermentans
KEGG pathway abat00410
Class: Metabolism > Metabolism of other amino acids
